Protoheme biosynthesis in Opitutus terrae PB90-1

Class: Porphyrin-containing compound metabolism. Proteins placed by automatic annotation (unreviewed entries).

Member: coproporphyrinogen III oxidase (coproporphyrin-forming) (EC 1.3.3.15). Genes: Oter_2694 (B1ZV05)
  coproporphyrinogen III + 3 O2 = coproporphyrin III + 3 H2O2 [RHEA:43436]
